L-methionine biosynthesis via de novo pathway in Streptomyces olivoverticillatus

Class: Amino-acid biosynthesis. Proteins placed by automatic annotation (unreviewed entries).

Sub-pathway: L-homoserine from L-aspartate
Step 1 of 3: aspartate kinase (EC 2.7.2.4). Genes: FHS39_003290 (A0A7W7LR72)
  L-aspartate + ATP = 4-phospho-L-aspartate + ADP [RHEA:23776]
Step 2 of 3: aspartate-semialdehyde dehydrogenase (EC 1.2.1.11). Genes: asd (FHS39_001435, A0A7W7LLT8), asd (FHS39_003291, A0A7W7PLH1)
  L-aspartate 4-semialdehyde + phosphate + NADP(+) = 4-phospho-L-aspartate + NADPH + H(+) [RHEA:24284]
Step 3 of 3: homoserine dehydrogenase (EC 1.1.1.3). Genes: FHS39_000303 (A0A7W7PJD5)
  L-homoserine + NAD(+) = L-aspartate 4-semialdehyde + NADH + H(+) [RHEA:15757]
  L-homoserine + NADP(+) = L-aspartate 4-semialdehyde + NADPH + H(+) [RHEA:15761]

Sub-pathway: L-methionine from L-homocysteine (MetH route)
Step 1 of 1: methionine synthase (EC 2.1.1.13). Genes: FHS39_001360 (A0A7W7LLQ0), FHS39_004048 (A0A7W7PL65)
  (6S)-5-methyl-5,6,7,8-tetrahydrofolate + L-homocysteine = (6S)-5,6,7,8-tetrahydrofolate + L-methionine [RHEA:11172]
